Selenoamino acid metabolism in Yersinia bercovieri ATCC 43970
Subsystem of AGORA2 Yersinia bercovieri ATCC 43970, a genome-scale metabolic model of Yersinia bercovieri ATCC 43970, version 2.01. It holds 3 reactions and 3 genes.

1. Cystathionine Gamma-Lyase (HMR_7137), EC 4.4.1.1
   H2O + selenomethionine <=> 2-Oxobutanoate + Methaneselenol + Ammonium  (cytosol)
   Genes: 349968.5.2504.peg

2. Selanocystathionine Beta-Synthase (SELCYSTS), EC 4.2.1.22
   Selenohomocysteine + L-serine => H2O + Selenocystathionine  (cytosol)
   Genes: g.1013.peg.1978

3. Selenophosphate Synthase (SELNPS), EC 2.7.9.3
   ATP + H2O + Selenide => AMP + phosphate + Selenophosphate  (cytosol)
   Genes: g.1013.peg.2892